Organism: Miscanthus lutarioriparius. Proteins placed by automatic annotation (unreviewed entries).

Sub-pathway: 4-methyl-5-(2-phosphoethyl)-thiazole from 5-(2-hydroxyethyl)-4-methylthiazole
Step 1 of 1: hydroxyethylthiazole kinase (EC 2.7.1.50). Genes: NCGR_LOCUS21483 (A0A811P0P3), NCGR_LOCUS25702 (A0A811P6P2)
  5-(2-hydroxyethyl)-4-methylthiazole + ATP = 4-methyl-5-(2-phosphooxyethyl)-thiazole + ADP + H(+) [RHEA:24212]

Sub-pathway: thiamine diphosphate from thiamine
Step 1 of 1: thiamine diphosphokinase (EC 2.7.6.2). Genes: NCGR_LOCUS58119 (A0A811RY05)
  thiamine + ATP = thiamine diphosphate + AMP + H(+) [RHEA:11576]

Sub-pathway: thiamine phosphate from 4-amino-2-methyl-5-diphosphomethylpyrimidine and 4-methyl-5-(2-phosphoethyl)-thiazole
Step 1 of 1: thiamine phosphate synthase (EC 2.5.1.3). Genes: NCGR_LOCUS51440 (A0A811RDZ6)
  4-methyl-5-(2-phosphooxyethyl)-thiazole + 4-amino-2-methyl-5-(diphosphooxymethyl)pyrimidine + H(+) = thiamine phosphate + diphosphate [RHEA:22328]
  2-(2-carboxy-4-methylthiazol-5-yl)ethyl phosphate + 4-amino-2-methyl-5-(diphosphooxymethyl)pyrimidine + 2 H(+) = thiamine phosphate + CO2 + diphosphate [RHEA:47848]
  2-[(2R,5Z)-2-carboxy-4-methylthiazol-5(2H)-ylidene]ethyl phosphate + 4-amino-2-methyl-5-(diphosphooxymethyl)pyrimidine + 2 H(+) = thiamine phosphate + CO2 + diphosphate [RHEA:47844]
Step 1 of 1: thiamine phosphate synthase (EC 2.5.1.3); hydroxymethylpyrimidine kinase (EC 2.7.1.49). Genes: NCGR_LOCUS51393 (A0A811RCV1)
  4-methyl-5-(2-phosphooxyethyl)-thiazole + 4-amino-2-methyl-5-(diphosphooxymethyl)pyrimidine + H(+) = thiamine phosphate + diphosphate [RHEA:22328]
  2-(2-carboxy-4-methylthiazol-5-yl)ethyl phosphate + 4-amino-2-methyl-5-(diphosphooxymethyl)pyrimidine + 2 H(+) = thiamine phosphate + CO2 + diphosphate [RHEA:47848]
  2-[(2R,5Z)-2-carboxy-4-methylthiazol-5(2H)-ylidene]ethyl phosphate + 4-amino-2-methyl-5-(diphosphooxymethyl)pyrimidine + 2 H(+) = thiamine phosphate + CO2 + diphosphate [RHEA:47844]
  4-amino-5-hydroxymethyl-2-methylpyrimidine + ATP = 4-amino-2-methyl-5-(phosphooxymethyl)pyrimidine + ADP + H(+) [RHEA:23096]
Step 1 of 1: thiamine phosphate synthase (EC 2.5.1.3). Genes: NCGR_LOCUS51396 (A0A811RDK6)
  2-[(2R,5Z)-2-carboxy-4-methylthiazol-5(2H)-ylidene]ethyl phosphate + 4-amino-2-methyl-5-(diphosphooxymethyl)pyrimidine + 2 H(+) = thiamine phosphate + CO2 + diphosphate [RHEA:47844]
  2-(2-carboxy-4-methylthiazol-5-yl)ethyl phosphate + 4-amino-2-methyl-5-(diphosphooxymethyl)pyrimidine + 2 H(+) = thiamine phosphate + CO2 + diphosphate [RHEA:47848]
  4-methyl-5-(2-phosphooxyethyl)-thiazole + 4-amino-2-methyl-5-(diphosphooxymethyl)pyrimidine + H(+) = thiamine phosphate + diphosphate [RHEA:22328]
Step 1 of 1: thiamine phosphate synthase (EC 2.5.1.3). Genes: NCGR_LOCUS53586 (A0A811RK01)
  2-(2-carboxy-4-methylthiazol-5-yl)ethyl phosphate + 4-amino-2-methyl-5-(diphosphooxymethyl)pyrimidine + 2 H(+) = thiamine phosphate + CO2 + diphosphate [RHEA:47848]
  4-methyl-5-(2-phosphooxyethyl)-thiazole + 4-amino-2-methyl-5-(diphosphooxymethyl)pyrimidine + H(+) = thiamine phosphate + diphosphate [RHEA:22328]
  2-[(2R,5Z)-2-carboxy-4-methylthiazol-5(2H)-ylidene]ethyl phosphate + 4-amino-2-methyl-5-(diphosphooxymethyl)pyrimidine + 2 H(+) = thiamine phosphate + CO2 + diphosphate [RHEA:47844]

Pathway: thiamine diphosphate biosynthesis (cofactor biosynthesis) in Miscanthus lutarioriparius.
